Organism: Quercus lobata
Source: ValleyoakCyc enzyme list, placed on PMN pathways by enzyme name (computationally predicted pathway/genome database)

Steps:
1. (3S)-2,3-epoxy-2,3-dihydrosqualene => β-amyrin (EC 5.4.99.39)
   enzyme: beta-amyrin synthase, encoded by QL05P019899, QL05P065780, QL05P065908, QL05P066109, QL05P066118, QL05P066125, QL05P071071, QL05P082039, QL05P084194, QL05P084238, QL05P084255, QL05P084260, QL05P084311, QL05P085690, QL05P085726, QL05P085793, QL05P085857, QL05P085933, QL05P086023, QL05P086209, QL05P086964, QL05P086997, QL05P087016, QL08P016726, QL08P016756, QL03P033183
2. β-amyrin + a reduced two electron carrier + dioxygen => 24-hydroxy-β-amyrin + an oxidized electron carrier + H2O (EC 1.14.99.43)
   enzyme: beta-amyrin-hydroxylase, encoded by QL04P004937, QL04P005020, QL04P005025, QL04P005070, QL04P005087, QL04P005150, QL07P012897, QL02P081985
3. H+ + 24-hydroxy-β-amyrin + NADPH + dioxygen => soyasapogenol B + NADP+ + H2O (EC 1.14.13)
   no enzyme is linked to this step in the database
4. H+ + β-amyrin + NADPH + dioxygen => sophoradiol + NADP+ + H2O (EC 1.14.13)
   no enzyme is linked to this step in the database
   follows step 1
5. sophoradiol + a reduced two electron carrier + dioxygen => soyasapogenol B + an oxidized electron carrier + H2O (EC 1.14.99.43)
   enzyme: sophoradiol 24-hydroxylase, encoded by QL04P004937, QL04P005020, QL04P005025, QL04P005070, QL04P005087, QL04P005150, QL07P012897, QL02P081985
6. UDP-α-D-glucuronate + soyasapogenol B => H+ + UDP + soyasapogenol B-3-O-β-glucuronide (EC 2.4.1.262)
   no enzyme is linked to this step in the database
   follows step 3
7. UDP-α-D-galactose + soyasapogenol B-3-O-β-glucuronide => H+ + UDP + soyasaponin III (EC 2.4.1.272)
   enzyme: soyasapogenol B glucuronide galactosyltransferase, encoded by QL06P040519, QL02P088007
8. UDP-β-L-rhamnose + soyasaponin III => H+ + UDP + soyasaponin I (EC 2.4.1.273)
   enzyme: soyasaponin III rhamnosyltransferase, encoded by QL04P054495, QL04P054573, QL04P054653, QL04P054809, QL04P054856, QL04P054920, QL05P016916, QL06P035957, QL06P035970, QL06P035989, QL06P036026, QL06P036037, QL06P036057, QL02P062011, QL02P071296, QL12P001468, QL03P038457

Genes (53): QL05P019899, QL05P065780, QL05P065908, QL05P066109, QL05P066118, QL05P066125, QL05P071071, QL05P082039, QL05P084194, QL05P084238, QL05P084255, QL05P084260, QL05P084311, QL05P085690, QL05P085726, QL05P085793, QL05P085857, QL05P085933, QL05P086023, QL05P086209, QL05P086964, QL05P086997, QL05P087016, QL08P016726, QL08P016756, QL03P033183, QL04P004937, QL04P005020, QL04P005025, QL04P005070, QL04P005087, QL04P005150, QL07P012897, QL02P081985, QL06P040519, QL02P088007, QL04P054495, QL04P054573, QL04P054653, QL04P054809, QL04P054856, QL04P054920, QL05P016916, QL06P035957, QL06P035970, QL06P035989, QL06P036026, QL06P036037, QL06P036057, QL02P062011, QL02P071296, QL12P001468, QL03P038457

Pathway name: soybean saponin I biosynthesis

Identifier: PWY-5203
Pathway class: Triterpenoid Biosynthesis
Linked pathways: (3S)-2,3-epoxy-2,3-dihydrosqualene -> α-amyrin biosynthesis -> lupeol biosynthesis -> epoxysqualene biosynthesis
Evidence in the reference record: computational

Summary (from the reference record of this pathway):
General background: Saponins are glycosides of triterpenoid (this pathway) or steroidal aglycones (phytosterol biosynthesis (plants)) with a varying number of sugar side chains. Saponins are especially enriched in plant epidermal cells forming a protective surfactant that forms a soapy froth when mixed with water [PMID 12188349]. Found among a wide variety of plants legumes constitute a major source of saponins [PMID 12644640]. The saponins isolated from soybean and other legumes, also referred to as soyasaponins, are derived from triterpenoid aglycones such as soyasapogenol A, B, E, medicagenic acid, hederagenin and bayogenin which have been identified through metabolic profiling [PMID 11830145]. Saponins possess a number of biological activities that have been intensively investigated over the last few decades. Extracts of plants rich on saponins have been demonstrated to have allelopathic, antiflammatory, hemolytic, cholesterol lowering [PMID 10540988] and anticancer properties [PMID 15134504] but are also known to reduce the digestibility in ruminants [PMID 8726748] [PMID 10552705] and to be generally toxic to cold blooded animals and insects. The diversity in conjugation of saponins increases the biological activity of those compounds compared to their aglycone (sapogenin) complements [PMID 11344312]. In addition, saponin has been successfully tested as a cleaning agent for remediation of heavy metal contaminated soils [PMID 12365835]. However, the physiological significance of saponins in plants remains poorly understood and requires further research. About the pathway: The first committed step in the biosynthesis of triterpenoid saponins is the cyclization of 2,3-oxidosqualene, a common intermediate in the biosynthesis of terpenoids that marks both a branching point for phytosterols and triterpenoid biosyntheses [PMID 11510484] and primary (sterols) and secondary (triterpenoids) metabolism [PMID 9746369]. The reaction is carried out by a specific oxidosqualene cyclase (OSC), i.e. β-amyrin synthase (bAS) that catalyzes the formation of β-amyrin and is inducible upon treatment with methyljasmonate [PMID 12721381]. β-amyrin is the central compound that represents another branch point in the saponin biosynthesis and can be converted into at least five different triterpenoid aglycones in legumes [PMID 12492844].The cyclization of 2,3-oxidosqualene can generate more than 80 different skeleton types leading to tetra- and pentacyclic compounds via multiple (8-10) asymmetric centres in one single enzymatic step [PMID 14751299]. That clearly indicates the high stereospecificity of the enzyme involved in a series of intermediate reactions which mechanism has been thoroughly investigated [PMID 9746369]. The further decoration of β-amyrin towards the synthesis of soyasaponins involves hydroxylation and glycosylation reactions. In analogy to a series of similar oxidative reactions involved in the biosynthesis of brassinosteroids (brassinosteroid biosynthesis I, brassinosteroid biosynthesis II) the involvement of cytochrome P450 dependent monooxygenases have been expected for the formation of soysaponin [PMID 12644640] [PMID 14751299]. Just recently the characterization of a 24-hydroxylase being able to hydroxylate both β-amyrin to form olean-12-ene-3beta,24-diol and sophoradiol to generate soyasapogenol B has been reported [PMID 16478469]. The other steps of the pathway (C-22-hydroxylation) leading to soyasapogenol and/or relevant intermediates are also anticipated to be carried out by cytochrome P450's. The remaining reaction of the pathway concerns the attachment of glucuronic acid to the sapogenin leading to the formation of soyasapogenol B-3-O-β-glucuronide, the first step in a series of glycosylations that have not yet been experimentally distinguished. The catalyzing enzyme UDP-glucuronic acid:soyasapogenol glucuronosyltransferase (UGASGT) has been isolated from Glycine max and remains so far the only characterized glycosylation enzyme in the saponin biosynthesis [PMID 12172845].
